Organism: Trifolium pratense
Source: PlantRegMap
Method: promoter scan with the factor's binding motif, no further support

Genes with the motif in their promoter (512):
Tp57577_TGAC_v2_gene1000, Tp57577_TGAC_v2_gene10093, Tp57577_TGAC_v2_gene10164, Tp57577_TGAC_v2_gene10268, Tp57577_TGAC_v2_gene10319, Tp57577_TGAC_v2_gene1034, Tp57577_TGAC_v2_gene104, Tp57577_TGAC_v2_gene10619, Tp57577_TGAC_v2_gene10651, Tp57577_TGAC_v2_gene10668, Tp57577_TGAC_v2_gene10715, Tp57577_TGAC_v2_gene1083, Tp57577_TGAC_v2_gene10830, Tp57577_TGAC_v2_gene11210, Tp57577_TGAC_v2_gene11238, Tp57577_TGAC_v2_gene11303, Tp57577_TGAC_v2_gene11328, Tp57577_TGAC_v2_gene11366, Tp57577_TGAC_v2_gene1153, Tp57577_TGAC_v2_gene11643, Tp57577_TGAC_v2_gene11690, Tp57577_TGAC_v2_gene11692, Tp57577_TGAC_v2_gene11707, Tp57577_TGAC_v2_gene118, Tp57577_TGAC_v2_gene11893,
Tp57577_TGAC_v2_gene11971, Tp57577_TGAC_v2_gene11994, Tp57577_TGAC_v2_gene12065, Tp57577_TGAC_v2_gene12103, Tp57577_TGAC_v2_gene12197, Tp57577_TGAC_v2_gene12294, Tp57577_TGAC_v2_gene12301, Tp57577_TGAC_v2_gene12337, Tp57577_TGAC_v2_gene12390, Tp57577_TGAC_v2_gene1240, Tp57577_TGAC_v2_gene12510, Tp57577_TGAC_v2_gene12669, Tp57577_TGAC_v2_gene1276, Tp57577_TGAC_v2_gene12784, Tp57577_TGAC_v2_gene12907, Tp57577_TGAC_v2_gene12914, Tp57577_TGAC_v2_gene12916, Tp57577_TGAC_v2_gene12935, Tp57577_TGAC_v2_gene13057, Tp57577_TGAC_v2_gene13061, Tp57577_TGAC_v2_gene13078, Tp57577_TGAC_v2_gene13166, Tp57577_TGAC_v2_gene13243, Tp57577_TGAC_v2_gene1330, Tp57577_TGAC_v2_gene13349,
Tp57577_TGAC_v2_gene13458, Tp57577_TGAC_v2_gene13611, Tp57577_TGAC_v2_gene13720, Tp57577_TGAC_v2_gene13812, Tp57577_TGAC_v2_gene13861, Tp57577_TGAC_v2_gene13941, Tp57577_TGAC_v2_gene13952, Tp57577_TGAC_v2_gene13969, Tp57577_TGAC_v2_gene13994, Tp57577_TGAC_v2_gene1402, Tp57577_TGAC_v2_gene14022, Tp57577_TGAC_v2_gene14045, Tp57577_TGAC_v2_gene14066, Tp57577_TGAC_v2_gene14268, Tp57577_TGAC_v2_gene14303, Tp57577_TGAC_v2_gene14360, Tp57577_TGAC_v2_gene14388, Tp57577_TGAC_v2_gene14407, Tp57577_TGAC_v2_gene14698, Tp57577_TGAC_v2_gene14724, Tp57577_TGAC_v2_gene15012, Tp57577_TGAC_v2_gene15018, Tp57577_TGAC_v2_gene152, Tp57577_TGAC_v2_gene15217, Tp57577_TGAC_v2_gene15286,
Tp57577_TGAC_v2_gene1532, Tp57577_TGAC_v2_gene15598, Tp57577_TGAC_v2_gene15643, Tp57577_TGAC_v2_gene15851, Tp57577_TGAC_v2_gene15887, Tp57577_TGAC_v2_gene16264, Tp57577_TGAC_v2_gene16370, Tp57577_TGAC_v2_gene16424, Tp57577_TGAC_v2_gene16478, Tp57577_TGAC_v2_gene16516, Tp57577_TGAC_v2_gene16668, Tp57577_TGAC_v2_gene16720, Tp57577_TGAC_v2_gene16804, Tp57577_TGAC_v2_gene16884, Tp57577_TGAC_v2_gene16954, Tp57577_TGAC_v2_gene17068, Tp57577_TGAC_v2_gene17083, Tp57577_TGAC_v2_gene17123, Tp57577_TGAC_v2_gene17178, Tp57577_TGAC_v2_gene17458, Tp57577_TGAC_v2_gene17629, Tp57577_TGAC_v2_gene17685, Tp57577_TGAC_v2_gene1779, Tp57577_TGAC_v2_gene17885, Tp57577_TGAC_v2_gene17938,
Tp57577_TGAC_v2_gene18032, Tp57577_TGAC_v2_gene18084, Tp57577_TGAC_v2_gene18182, Tp57577_TGAC_v2_gene18232, Tp57577_TGAC_v2_gene18273, Tp57577_TGAC_v2_gene18343, Tp57577_TGAC_v2_gene18500, Tp57577_TGAC_v2_gene18501, Tp57577_TGAC_v2_gene18515, Tp57577_TGAC_v2_gene18592, Tp57577_TGAC_v2_gene18677, Tp57577_TGAC_v2_gene18690, Tp57577_TGAC_v2_gene18737, Tp57577_TGAC_v2_gene18757, Tp57577_TGAC_v2_gene18838, Tp57577_TGAC_v2_gene18840, Tp57577_TGAC_v2_gene18983, Tp57577_TGAC_v2_gene19005, Tp57577_TGAC_v2_gene19069, Tp57577_TGAC_v2_gene19072, Tp57577_TGAC_v2_gene19105, Tp57577_TGAC_v2_gene19143, Tp57577_TGAC_v2_gene19179, Tp57577_TGAC_v2_gene19194, Tp57577_TGAC_v2_gene19244,
Tp57577_TGAC_v2_gene19344, Tp57577_TGAC_v2_gene194, Tp57577_TGAC_v2_gene19470, Tp57577_TGAC_v2_gene19497, Tp57577_TGAC_v2_gene19543, Tp57577_TGAC_v2_gene19564, Tp57577_TGAC_v2_gene19855, Tp57577_TGAC_v2_gene19906, Tp57577_TGAC_v2_gene19937, Tp57577_TGAC_v2_gene20050, Tp57577_TGAC_v2_gene20209, Tp57577_TGAC_v2_gene2023, Tp57577_TGAC_v2_gene2026, Tp57577_TGAC_v2_gene20284, Tp57577_TGAC_v2_gene20526, Tp57577_TGAC_v2_gene20571, Tp57577_TGAC_v2_gene20579, Tp57577_TGAC_v2_gene20703, Tp57577_TGAC_v2_gene20717, Tp57577_TGAC_v2_gene20792, Tp57577_TGAC_v2_gene20832, Tp57577_TGAC_v2_gene20849, Tp57577_TGAC_v2_gene20949, Tp57577_TGAC_v2_gene20965, Tp57577_TGAC_v2_gene21001,
Tp57577_TGAC_v2_gene21015, Tp57577_TGAC_v2_gene21019, Tp57577_TGAC_v2_gene21069, Tp57577_TGAC_v2_gene21076, Tp57577_TGAC_v2_gene21244, Tp57577_TGAC_v2_gene21294, Tp57577_TGAC_v2_gene21333, Tp57577_TGAC_v2_gene21408, Tp57577_TGAC_v2_gene21429, Tp57577_TGAC_v2_gene21434, Tp57577_TGAC_v2_gene21441, Tp57577_TGAC_v2_gene21446, Tp57577_TGAC_v2_gene21549, Tp57577_TGAC_v2_gene21616, Tp57577_TGAC_v2_gene21644, Tp57577_TGAC_v2_gene2176, Tp57577_TGAC_v2_gene21818, Tp57577_TGAC_v2_gene21843, Tp57577_TGAC_v2_gene21900, Tp57577_TGAC_v2_gene21942, Tp57577_TGAC_v2_gene22010, Tp57577_TGAC_v2_gene22320, Tp57577_TGAC_v2_gene22415, Tp57577_TGAC_v2_gene22484, Tp57577_TGAC_v2_gene22527,
Tp57577_TGAC_v2_gene22608, Tp57577_TGAC_v2_gene22733, Tp57577_TGAC_v2_gene22739, Tp57577_TGAC_v2_gene22876, Tp57577_TGAC_v2_gene22887, Tp57577_TGAC_v2_gene23062, Tp57577_TGAC_v2_gene23322, Tp57577_TGAC_v2_gene23348, Tp57577_TGAC_v2_gene23372, Tp57577_TGAC_v2_gene23506, Tp57577_TGAC_v2_gene23518, Tp57577_TGAC_v2_gene23520, Tp57577_TGAC_v2_gene23543, Tp57577_TGAC_v2_gene23748, Tp57577_TGAC_v2_gene23751, Tp57577_TGAC_v2_gene23771, Tp57577_TGAC_v2_gene23776, Tp57577_TGAC_v2_gene2391, Tp57577_TGAC_v2_gene23978, Tp57577_TGAC_v2_gene24048, Tp57577_TGAC_v2_gene24240, Tp57577_TGAC_v2_gene24285, Tp57577_TGAC_v2_gene24312, Tp57577_TGAC_v2_gene24473, Tp57577_TGAC_v2_gene24633,
Tp57577_TGAC_v2_gene2476, Tp57577_TGAC_v2_gene24761, Tp57577_TGAC_v2_gene24884, Tp57577_TGAC_v2_gene249, Tp57577_TGAC_v2_gene24936, Tp57577_TGAC_v2_gene24962, Tp57577_TGAC_v2_gene24981, Tp57577_TGAC_v2_gene25000, Tp57577_TGAC_v2_gene25053, Tp57577_TGAC_v2_gene25072, Tp57577_TGAC_v2_gene25085, Tp57577_TGAC_v2_gene25131, Tp57577_TGAC_v2_gene25139, Tp57577_TGAC_v2_gene25145, Tp57577_TGAC_v2_gene25160, Tp57577_TGAC_v2_gene25223, Tp57577_TGAC_v2_gene25402, Tp57577_TGAC_v2_gene25480, Tp57577_TGAC_v2_gene25512, Tp57577_TGAC_v2_gene25587, Tp57577_TGAC_v2_gene25748, Tp57577_TGAC_v2_gene25794, Tp57577_TGAC_v2_gene25801, Tp57577_TGAC_v2_gene25834, Tp57577_TGAC_v2_gene2588,
Tp57577_TGAC_v2_gene25949, Tp57577_TGAC_v2_gene25976, Tp57577_TGAC_v2_gene25978, Tp57577_TGAC_v2_gene25984, Tp57577_TGAC_v2_gene2599, Tp57577_TGAC_v2_gene26095, Tp57577_TGAC_v2_gene26154, Tp57577_TGAC_v2_gene26216, Tp57577_TGAC_v2_gene26291, Tp57577_TGAC_v2_gene26310, Tp57577_TGAC_v2_gene26477, Tp57577_TGAC_v2_gene26512, Tp57577_TGAC_v2_gene26580, Tp57577_TGAC_v2_gene26587, Tp57577_TGAC_v2_gene26719, Tp57577_TGAC_v2_gene26934, Tp57577_TGAC_v2_gene26971, Tp57577_TGAC_v2_gene27060, Tp57577_TGAC_v2_gene27113, Tp57577_TGAC_v2_gene27142, Tp57577_TGAC_v2_gene272, Tp57577_TGAC_v2_gene27328, Tp57577_TGAC_v2_gene27372, Tp57577_TGAC_v2_gene27394, Tp57577_TGAC_v2_gene27689,
Tp57577_TGAC_v2_gene27766, Tp57577_TGAC_v2_gene27903, Tp57577_TGAC_v2_gene27949, Tp57577_TGAC_v2_gene28026, Tp57577_TGAC_v2_gene28081, Tp57577_TGAC_v2_gene28113, Tp57577_TGAC_v2_gene28171, Tp57577_TGAC_v2_gene28254, Tp57577_TGAC_v2_gene28300, Tp57577_TGAC_v2_gene28317, Tp57577_TGAC_v2_gene2834, Tp57577_TGAC_v2_gene28342, Tp57577_TGAC_v2_gene28424, Tp57577_TGAC_v2_gene28431, Tp57577_TGAC_v2_gene28445, Tp57577_TGAC_v2_gene28488, Tp57577_TGAC_v2_gene28548, Tp57577_TGAC_v2_gene28640, Tp57577_TGAC_v2_gene28663, Tp57577_TGAC_v2_gene28695, Tp57577_TGAC_v2_gene28724, Tp57577_TGAC_v2_gene28736, Tp57577_TGAC_v2_gene28754, Tp57577_TGAC_v2_gene28805, Tp57577_TGAC_v2_gene28811,
Tp57577_TGAC_v2_gene28812, Tp57577_TGAC_v2_gene28888, Tp57577_TGAC_v2_gene28943, Tp57577_TGAC_v2_gene2895, Tp57577_TGAC_v2_gene28967, Tp57577_TGAC_v2_gene29012, Tp57577_TGAC_v2_gene29108, Tp57577_TGAC_v2_gene29122, Tp57577_TGAC_v2_gene29175, Tp57577_TGAC_v2_gene29204, Tp57577_TGAC_v2_gene29320, Tp57577_TGAC_v2_gene29338, Tp57577_TGAC_v2_gene29340, Tp57577_TGAC_v2_gene29414, Tp57577_TGAC_v2_gene29442, Tp57577_TGAC_v2_gene2949, Tp57577_TGAC_v2_gene29617, Tp57577_TGAC_v2_gene29685, Tp57577_TGAC_v2_gene2980, Tp57577_TGAC_v2_gene29815, Tp57577_TGAC_v2_gene29832, Tp57577_TGAC_v2_gene29837, Tp57577_TGAC_v2_gene30026, Tp57577_TGAC_v2_gene30086, Tp57577_TGAC_v2_gene30113,
Tp57577_TGAC_v2_gene30155, Tp57577_TGAC_v2_gene30247, Tp57577_TGAC_v2_gene30276, Tp57577_TGAC_v2_gene3038, Tp57577_TGAC_v2_gene3060, Tp57577_TGAC_v2_gene30616, Tp57577_TGAC_v2_gene30643, Tp57577_TGAC_v2_gene30783, Tp57577_TGAC_v2_gene31022, Tp57577_TGAC_v2_gene31029, Tp57577_TGAC_v2_gene31073, Tp57577_TGAC_v2_gene31108, Tp57577_TGAC_v2_gene31112, Tp57577_TGAC_v2_gene3116, Tp57577_TGAC_v2_gene31175, Tp57577_TGAC_v2_gene31367, Tp57577_TGAC_v2_gene3137, Tp57577_TGAC_v2_gene31742, Tp57577_TGAC_v2_gene31870, Tp57577_TGAC_v2_gene32098, Tp57577_TGAC_v2_gene32139, Tp57577_TGAC_v2_gene3225, Tp57577_TGAC_v2_gene32324, Tp57577_TGAC_v2_gene32371, Tp57577_TGAC_v2_gene3239,
Tp57577_TGAC_v2_gene32460, Tp57577_TGAC_v2_gene32468, Tp57577_TGAC_v2_gene32511, Tp57577_TGAC_v2_gene32669, Tp57577_TGAC_v2_gene32710, Tp57577_TGAC_v2_gene3283, Tp57577_TGAC_v2_gene32932, Tp57577_TGAC_v2_gene32938, Tp57577_TGAC_v2_gene32959, Tp57577_TGAC_v2_gene33043, Tp57577_TGAC_v2_gene3308, Tp57577_TGAC_v2_gene33162, Tp57577_TGAC_v2_gene33181, Tp57577_TGAC_v2_gene33202, Tp57577_TGAC_v2_gene33306, Tp57577_TGAC_v2_gene33462, Tp57577_TGAC_v2_gene33470, Tp57577_TGAC_v2_gene33471, Tp57577_TGAC_v2_gene33526, Tp57577_TGAC_v2_gene33576, Tp57577_TGAC_v2_gene33702, Tp57577_TGAC_v2_gene33785, Tp57577_TGAC_v2_gene33882, Tp57577_TGAC_v2_gene33922, Tp57577_TGAC_v2_gene3410,
Tp57577_TGAC_v2_gene34124, Tp57577_TGAC_v2_gene34201, Tp57577_TGAC_v2_gene34202, Tp57577_TGAC_v2_gene34377, Tp57577_TGAC_v2_gene34435, Tp57577_TGAC_v2_gene34526, Tp57577_TGAC_v2_gene34609, Tp57577_TGAC_v2_gene34691, Tp57577_TGAC_v2_gene34803, Tp57577_TGAC_v2_gene34816, Tp57577_TGAC_v2_gene34828, Tp57577_TGAC_v2_gene34993, Tp57577_TGAC_v2_gene35041, Tp57577_TGAC_v2_gene35076, Tp57577_TGAC_v2_gene35083, Tp57577_TGAC_v2_gene35138, Tp57577_TGAC_v2_gene35292, Tp57577_TGAC_v2_gene35385, Tp57577_TGAC_v2_gene35530, Tp57577_TGAC_v2_gene35531, Tp57577_TGAC_v2_gene3555, Tp57577_TGAC_v2_gene35561, Tp57577_TGAC_v2_gene35652, Tp57577_TGAC_v2_gene35677, Tp57577_TGAC_v2_gene35848,
Tp57577_TGAC_v2_gene35971, Tp57577_TGAC_v2_gene35986, Tp57577_TGAC_v2_gene3614, Tp57577_TGAC_v2_gene36213, Tp57577_TGAC_v2_gene3626, Tp57577_TGAC_v2_gene3642, Tp57577_TGAC_v2_gene36461, Tp57577_TGAC_v2_gene36536, Tp57577_TGAC_v2_gene36552, Tp57577_TGAC_v2_gene36576, Tp57577_TGAC_v2_gene36577, Tp57577_TGAC_v2_gene36581, Tp57577_TGAC_v2_gene36727, Tp57577_TGAC_v2_gene36745, Tp57577_TGAC_v2_gene36771, Tp57577_TGAC_v2_gene36835, Tp57577_TGAC_v2_gene369, Tp57577_TGAC_v2_gene3701, Tp57577_TGAC_v2_gene37201, Tp57577_TGAC_v2_gene37219, Tp57577_TGAC_v2_gene37249, Tp57577_TGAC_v2_gene37351, Tp57577_TGAC_v2_gene37474, Tp57577_TGAC_v2_gene37486, Tp57577_TGAC_v2_gene37495,
Tp57577_TGAC_v2_gene37505, Tp57577_TGAC_v2_gene37515, Tp57577_TGAC_v2_gene37581, Tp57577_TGAC_v2_gene37698, Tp57577_TGAC_v2_gene37713, Tp57577_TGAC_v2_gene37974, Tp57577_TGAC_v2_gene37991, Tp57577_TGAC_v2_gene38106, Tp57577_TGAC_v2_gene38109, Tp57577_TGAC_v2_gene38123, Tp57577_TGAC_v2_gene38151, Tp57577_TGAC_v2_gene38200, Tp57577_TGAC_v2_gene38353, Tp57577_TGAC_v2_gene38378, Tp57577_TGAC_v2_gene38412, Tp57577_TGAC_v2_gene38415, Tp57577_TGAC_v2_gene38645, Tp57577_TGAC_v2_gene38903, Tp57577_TGAC_v2_gene38952, Tp57577_TGAC_v2_gene39041, Tp57577_TGAC_v2_gene39143, Tp57577_TGAC_v2_gene39316, Tp57577_TGAC_v2_gene39710, Tp57577_TGAC_v2_gene39765, Tp57577_TGAC_v2_gene39784,
Tp57577_TGAC_v2_gene39991, Tp57577_TGAC_v2_gene40040, Tp57577_TGAC_v2_gene40053, Tp57577_TGAC_v2_gene40129, Tp57577_TGAC_v2_gene40132, Tp57577_TGAC_v2_gene40275, Tp57577_TGAC_v2_gene40449, Tp57577_TGAC_v2_gene40637, Tp57577_TGAC_v2_gene40777, Tp57577_TGAC_v2_gene40804, Tp57577_TGAC_v2_gene40828, Tp57577_TGAC_v2_gene4225, Tp57577_TGAC_v2_gene4238, Tp57577_TGAC_v2_gene4387, Tp57577_TGAC_v2_gene441, Tp57577_TGAC_v2_gene4439, Tp57577_TGAC_v2_gene4486, Tp57577_TGAC_v2_gene45, Tp57577_TGAC_v2_gene4530, Tp57577_TGAC_v2_gene4676, Tp57577_TGAC_v2_gene4704, Tp57577_TGAC_v2_gene4925, Tp57577_TGAC_v2_gene5310, Tp57577_TGAC_v2_gene5328, Tp57577_TGAC_v2_gene5384,
Tp57577_TGAC_v2_gene5450, Tp57577_TGAC_v2_gene5455, Tp57577_TGAC_v2_gene5491, Tp57577_TGAC_v2_gene5503, Tp57577_TGAC_v2_gene5523, Tp57577_TGAC_v2_gene5642, Tp57577_TGAC_v2_gene5696, Tp57577_TGAC_v2_gene5698, Tp57577_TGAC_v2_gene5770, Tp57577_TGAC_v2_gene5807, Tp57577_TGAC_v2_gene5812, Tp57577_TGAC_v2_gene6052, Tp57577_TGAC_v2_gene6274, Tp57577_TGAC_v2_gene6361, Tp57577_TGAC_v2_gene6546, Tp57577_TGAC_v2_gene6681, Tp57577_TGAC_v2_gene6783, Tp57577_TGAC_v2_gene689, Tp57577_TGAC_v2_gene6909, Tp57577_TGAC_v2_gene6926, Tp57577_TGAC_v2_gene6971, Tp57577_TGAC_v2_gene7059, Tp57577_TGAC_v2_gene7201, Tp57577_TGAC_v2_gene7288, Tp57577_TGAC_v2_gene7474,
Tp57577_TGAC_v2_gene7487, Tp57577_TGAC_v2_gene7580, Tp57577_TGAC_v2_gene7643, Tp57577_TGAC_v2_gene776, Tp57577_TGAC_v2_gene7831, Tp57577_TGAC_v2_gene7849, Tp57577_TGAC_v2_gene7884, Tp57577_TGAC_v2_gene8124, Tp57577_TGAC_v2_gene8136, Tp57577_TGAC_v2_gene823, Tp57577_TGAC_v2_gene824, Tp57577_TGAC_v2_gene8314, Tp57577_TGAC_v2_gene833, Tp57577_TGAC_v2_gene8490, Tp57577_TGAC_v2_gene8499, Tp57577_TGAC_v2_gene8606, Tp57577_TGAC_v2_gene8651, Tp57577_TGAC_v2_gene8672, Tp57577_TGAC_v2_gene8762, Tp57577_TGAC_v2_gene8778, Tp57577_TGAC_v2_gene8792, Tp57577_TGAC_v2_gene8809, Tp57577_TGAC_v2_gene8810, Tp57577_TGAC_v2_gene8898, Tp57577_TGAC_v2_gene9034,
Tp57577_TGAC_v2_gene9162, Tp57577_TGAC_v2_gene9181, Tp57577_TGAC_v2_gene9184, Tp57577_TGAC_v2_gene9196, Tp57577_TGAC_v2_gene9346, Tp57577_TGAC_v2_gene9399, Tp57577_TGAC_v2_gene9421, Tp57577_TGAC_v2_gene9562, Tp57577_TGAC_v2_gene9568, Tp57577_TGAC_v2_gene9905, Tp57577_TGAC_v2_gene9937, Tp57577_TGAC_v2_gene999

Regulon: Tp57577_TGAC_v2_gene18848 targets
